# Ribosome - Rhizobium lusitanum
KEGG pathway rls03010
Organism: Rhizobium lusitanum (Prokaryotes > Bacteria > Alphaproteobacteria > Rhizobium)
Derived from the reference map by orthology, which does not show that the pathway is active here.
Class: Genetic Information Processing > Translation

[Genes]
HB780_23015: 16S ribosomal RNA [K01977]
HB780_26135: 16S ribosomal RNA [K01977]
HB780_26575: 16S ribosomal RNA [K01977]
HB780_23000: 23S ribosomal RNA [K01980]
HB780_26150: 23S ribosomal RNA [K01980]
HB780_26590: 23S ribosomal RNA [K01980]
rrf (HB780_22995): 5S ribosomal RNA [K01985]
rrf (HB780_26155): 5S ribosomal RNA [K01985]
rrf (HB780_26595): 5S ribosomal RNA [K01985]
rpsA (HB780_26250): 30S ribosomal protein S1 [K02945]
rpsB (HB780_15265): 30S ribosomal protein S2 [K02967]
rpsC (HB780_14190): 30S ribosomal protein S3 [K02982]
rpsD (HB780_16535): 30S ribosomal protein S4 [K02986]
rpsE (HB780_14245): 30S ribosomal protein S5 [K02988]
rpsF (HB780_31855): 30S ribosomal protein S6 [K02990]
rpsG (HB780_14140): 30S ribosomal protein S7 [K02992]
rpsH (HB780_14230): 30S ribosomal protein S8 [K02994]
rpsI (HB780_32415): 30S ribosomal protein S9 [K02996]
rpsJ (HB780_14155): 30S ribosomal protein S10 [K02946]
rpsK (HB780_14275): 30S ribosomal protein S11 [K02948]
HB780_14135: 30S ribosomal protein S12 [K02950]
rpsM (HB780_14270): 30S ribosomal protein S13 [K02952]
rpsN (HB780_14225): 30S ribosomal protein S14 [K02954]
rpsO (HB780_26335): 30S ribosomal protein S15 [K02956]
rpsP (HB780_24165): 30S ribosomal protein S16 [K02959]
rpsQ (HB780_14205): 30S ribosomal protein S17 [K02961]
HB780_31850: 30S ribosomal protein S18 [K02963]
rpsS (HB780_14180): 30S ribosomal protein S19 [K02965]
rpsT (HB780_27950): 30S ribosomal protein S20 [K02968]
HB780_03260: 30S ribosomal protein S21 [K02970]
HB780_08465: 30S ribosomal protein S21 [K02970]
HB780_08905: 30S ribosomal protein S21 [K02970]
HB780_21950: 30S ribosomal protein S21 [K02970]
rplA (HB780_14105): 50S ribosomal protein L1 [K02863]
rplB (HB780_14175): 50S ribosomal protein L2 [K02886]
rplC (HB780_14160): 50S ribosomal protein L3 [K02906]
rplD (HB780_14165): 50S ribosomal protein L4 [K02926]
rplE (HB780_14220): 50S ribosomal protein L5 [K02931]
rplF (HB780_14235): 50S ribosomal protein L6 [K02933]
rplI (HB780_31840): 50S ribosomal protein L9 [K02939]
rplJ (HB780_14110): 50S ribosomal protein L10 [K02864]
rplK (HB780_14100): 50S ribosomal protein L11 [K02867]
rplL (HB780_14115): 50S ribosomal protein L7/L12 [K02935]
rplM (HB780_32420): 50S ribosomal protein L13 [K02871]
rplN (HB780_14210): 50S ribosomal protein L14 [K02874]
HB780_14255: 50S ribosomal protein L15 [K02876]
rplP (HB780_14195): 50S ribosomal protein L16 [K02878]
rplQ (HB780_14285): 50S ribosomal protein L17 [K02879]
rplR (HB780_14240): 50S ribosomal protein L18 [K02881]
rplS (HB780_24210): 50S ribosomal protein L19 [K02884]
rplT (HB780_27395): 50S ribosomal protein L20 [K02887]
rplU (HB780_25525): 50S ribosomal protein L21 [K02888]
rplV (HB780_14185): 50S ribosomal protein L22 [K02890]
HB780_14170: 50S ribosomal protein L23 [K02892]
rplX (HB780_14215): 50S ribosomal protein L24 [K02895]
HB780_19055: 50S ribosomal protein L25/general stress protein Ctc [K02897]
rpmA (HB780_25530): 50S ribosomal protein L27 [K02899]
rpmB (HB780_23390): 50S ribosomal protein L28 [K02902]
rpmC (HB780_14200): 50S ribosomal protein L29 [K02904]
rpmD (HB780_14250): 50S ribosomal protein L30 [K02907]
HB780_25105: 50S ribosomal protein L32 [K02911]
rpmG (HB780_13815): 50S ribosomal protein L33 [K02913]
rpmH (HB780_28335): 50S ribosomal protein L34 [K02914]
rpmI (HB780_27390): 50S ribosomal protein L35 [K02916]
rpmJ (HB780_21445): 50S ribosomal protein L36 [K02919]
